FoF1-type ATP synthase in Zhouia spongiae HN-Y44

Genome GCF_022760175.1 (Bacteroidota); 8 of 12 orthologous groups present.

- AtpA, FoF1-type ATP synthase, alpha subunit (COG0056; EC 7.1.2.2): MQE36_RS04885 (WP_242938057.1, 526 aa)
- AtpD, FoF1-type ATP synthase, beta subunit (COG0055; EC 7.1.2.2): MQE36_RS06500 (WP_242938360.1, 502 aa)
- AtpG, FoF1-type ATP synthase, gamma subunit (COG0224; EC 7.1.2.2): MQE36_RS04880 (WP_242938056.1, 286 aa)
- AtpH, FoF1-type ATP synthase, delta subunit (COG0712; EC 7.1.2.2): MQE36_RS04890 (WP_242938058.1, 179 aa)
- AtpC, FoF1-type ATP synthase, epsilon subunit (COG0355; EC 7.1.2.2): MQE36_RS06505 (WP_242938361.1, 92 aa)
- AtpB, FoF1-type ATP synthase, membrane subunit a (COG0356; EC 7.1.2.2): MQE36_RS04905 (WP_242938815.1, 363 aa)
- AtpF, FoF1-type ATP synthase, membrane subunit b or b' (COG0711; EC 7.1.2.2): MQE36_RS04895 (WP_242938059.1, 165 aa)
- AtpE, FoF1-type ATP synthase, membrane subunit c/Archaeal/vacuolar-type H+-ATPase, subunit K (COG0636; EC 7.1.2.2): MQE36_RS04900 (WP_008611555.1, 66 aa)
Not found in this genome: AtpI (COG3312), AtpZ (COG5336), Atp1 (COG5756), AtpR (COG5757)
